Dimethylallyl diphosphate biosynthesis in Cribrihabitans marinus

Class: Isoprenoid biosynthesis. Proteins placed by automatic annotation (unreviewed entries).

Sub-pathway: dimethylallyl diphosphate from (2E)-4-hydroxy-3-methylbutenyl diphosphate
Step 1 of 1: 4-hydroxy-3-methylbut-2-enyl diphosphate reductase (EC 1.17.7.4). Genes: ispH (SAMN05444007_11155, A0A1H7DEV5)
  dimethylallyl diphosphate + 2 oxidized [2Fe-2S]-[ferredoxin] + H2O = (2E)-4-hydroxy-3-methylbut-2-enyl diphosphate + 2 reduced [2Fe-2S]-[ferredoxin] + 2 H(+) [RHEA:24825]
  isopentenyl diphosphate + 2 oxidized [2Fe-2S]-[ferredoxin] + H2O = (2E)-4-hydroxy-3-methylbut-2-enyl diphosphate + 2 reduced [2Fe-2S]-[ferredoxin] + 2 H(+) [RHEA:24488]

Sub-pathway: dimethylallyl diphosphate from isopentenyl diphosphate
Step 1 of 1: isopentenyl-diphosphate Delta-isomerase (EC 5.3.3.2). Genes: idi (SAMN05444007_104229, A0A1H6Y0H2)
  isopentenyl diphosphate = dimethylallyl diphosphate [RHEA:23284]
